Cysteine Metabolism in Alloprevotella sp. oral taxon 473
Subsystem of Prevotella sp oral taxon 473 str F0040 (ModelSEED/AGORA2_models), a genome-scale metabolic model of Alloprevotella sp. oral taxon 473. It holds 4 reactions and 6 genes.
The model file names no subsystems; reactions are grouped by the subsystem or pathway that their identifiers have in BiGG, VMH, KEGG or MetaCyc, so a group may be only a fragment of its pathway.

reaction | equation | compartment | EC | gene rule | PMID
Alanyl Aminopeptidase (Cys-Gly) | L-cysteinylglycine + H2O -> L-cysteine + Glycine | cytoplasm | 3.4.11.1, 3.4.11.2, 3.4.11.23, 3.4.13.-, 3.4.13.18 | HMPREF9999_RS06695 or HMPREF9999_RS08390 or HMPREF9999_RS06495 or HMPREF9999_RS05310 | -
Cysteine Desulfhydrase | L-cysteine + H2O -> Hydrogen sulfide + Ammonium + Pyruvate | cytoplasm | 4.4.1.1 | HMPREF9999_RS02385 | -
cysteine synthase | O-Acetyl-L-serine + Hydrogen sulfide -> Acetate + L-cysteine + H+ | cytoplasm | 2.5.1.47 | HMPREF9999_RS02090 | -
3, 5-Bisphosphate Nucleotidase | H2O + adenosine 3,5-bismonophosphate(4-) -> AMP + phosphate | cytoplasm | 3.1.3.7, 3.1.3.97 | - | -

Genes: HMPREF9999_RS06695, HMPREF9999_RS08390, HMPREF9999_RS06495, HMPREF9999_RS05310, HMPREF9999_RS02385, HMPREF9999_RS02090